AMP biosynthesis via de novo pathway in Vibrio sinensis

Class: Purine metabolism. Proteins placed by automatic annotation (unreviewed entries).

Sub-pathway: AMP from IMP
Step 1 of 2: adenylosuccinate synthase (EC 6.3.4.4). Genes: purA (DZ860_07085, A0A3A6QK75), purA (DZ860_07740, A0A3A6QTV2)
  IMP + L-aspartate + GTP = N(6)-(1,2-dicarboxyethyl)-AMP + GDP + phosphate + 2 H(+) [RHEA:15753]
Step 2 of 2: adenylosuccinate lyase (EC 4.3.2.2). Genes: DZ860_13740 (A0A3A6QE42)
  N(6)-(1,2-dicarboxyethyl)-AMP = fumarate + AMP [RHEA:16853]
  (2S)-2-[5-amino-1-(5-phospho-beta-D-ribosyl)imidazole-4-carboxamido]succinate = 5-amino-1-(5-phospho-beta-D-ribosyl)imidazole-4-carboxamide + fumarate [RHEA:23920]
